Organism: Lotus japonicus
Source: MapMan bin assignment (PLAZA 5.0)

Transcriptional co-activator (4):
Lj6g0024827, Lj4g0002764, Lj3g0012335, Lj4g0001073

Factor (4):
Lj2g0027185, Lj3g0026260, Lj5g0022711, Lj5g0024443

Complex (7):
Lj1g0009532 Lj3g0001786 Lj3g0008416 Lj3g0013066 Lj4g0017277 Lj6g0013028 Lj6g0015093

MapMan bin: Multi-process regulation > circadian clock system > evening element regulation
Identifier: 27.1.6
Parent bin: Multi-process regulation > circadian clock system
Child terms with annotated genes: Multi-process regulation > circadian clock system > evening element regulation > transcriptional co-activator (LNK) (4); Multi-process regulation > circadian clock system > evening element regulation > clock factor (REVEILLE) (4); Multi-process regulation > circadian clock system > evening element regulation > Evening Complex (EC) (7)
